One subsystem of AGORA2 Pseudoflavonifractor capillosus ERR1022447, a genome-scale metabolic model of Pseudoflavonifractor capillosus ERR1022447, version 2.01: 6 reactions and 9 genes.
Reactions are grouped by the subsystem they have in other AGORA2 strains.

- Water + Lactose -> D-Galactose + D-glucose in the cytoplasm. b-galactosidase (EC 3.2.1.23), encoded by ERR1022447.contigs.RAST.CDS.1258 or ERR1022447.contigs.RAST.CDS.3536 or ERR1022447.contigs.RAST.CDS.3769 or ERR1022447.contigs.RAST.CDS.3131.
- ATP + D-Galactose -> ADP + D-galactopyranose 1-phosphate + proton in the cytoplasm. Galactokinase (EC 2.7.1.6), encoded by ERR1022447.contigs.RAST.CDS.1030.
- D-galactopyranose 1-phosphate + proton + UTP <-> Diphosphate + UDP-D-galactose(2-) in the cytoplasm. Galactose-1-Phosphate Uridylyltransferase (EC 2.7.7.10, 2.7.7.64), encoded by ERR1022447.contigs.RAST.CDS.1032.
- UDPglucose <-> UDP-D-galactose(2-) in the cytoplasm. UDPglucose 4-Epimerase (EC 5.1.3.2), encoded by ERR1022447.contigs.RAST.CDS.1031 or ERR1022447.contigs.RAST.CDS.2310.
- D-galactopyranose 1-phosphate + UDPglucose <-> D-Glucose 1-phosphate + UDP-D-galactose(2-) in the cytoplasm. UDPglucose-Hexose-1-Phosphate Uridylyltransferase (EC 2.7.7.12), no gene assigned.
- D-Glucose 1-phosphate + proton + UTP <-> Diphosphate + UDPglucose in the cytoplasm. UTP-Glucose-1-Phosphate Uridylyltransferase (EC 2.7.7.9), encoded by ERR1022447.contigs.RAST.CDS.1907.

Genes: ERR1022447.contigs.RAST.CDS.1030, ERR1022447.contigs.RAST.CDS.1032, ERR1022447.contigs.RAST.CDS.1907, ERR1022447.contigs.RAST.CDS.1258, ERR1022447.contigs.RAST.CDS.3536, ERR1022447.contigs.RAST.CDS.3769, ERR1022447.contigs.RAST.CDS.3131, ERR1022447.contigs.RAST.CDS.1031, ERR1022447.contigs.RAST.CDS.2310

Subsystem: Galactose metabolism